Purine nucleoside salvage in Saccharothrix tamanrassetensis

Class: Purine metabolism. Proteins placed by automatic annotation (unreviewed entries).

Member: purine-nucleoside phosphorylase (EC 2.4.2.1). Genes: FHS29_001644 (A0A841CFC9)
  a purine 2'-deoxy-D-ribonucleoside + phosphate = a purine nucleobase + 2-deoxy-alpha-D-ribose 1-phosphate [RHEA:36431]
